Organism: Dyella tabacisoli. Proteins placed by automatic annotation (unreviewed entries).

Sub-pathway: UDP-alpha-D-glucuronate from UDP-alpha-D-glucose
Step 1 of 1: UDP-glucose 6-dehydrogenase (EC 1.1.1.22). Genes: DVJ77_01440 (A0A369UVX2)
  UDP-alpha-D-glucose + 2 NAD(+) + H2O = UDP-alpha-D-glucuronate + 2 NADH + 3 H(+) [RHEA:23596]

Pathway: UDP-alpha-D-glucuronate biosynthesis (nucleotide-sugar biosynthesis) in Dyella tabacisoli.
